L-threonine degradation via oxydo-reductase pathway in Dysgonomonas hofstadii

Class: Amino-acid degradation. Proteins placed by automatic annotation (unreviewed entries).

Sub-pathway: glycine from L-threonine
Step 2 of 2: glycine C-acetyltransferase (EC 2.3.1.29). Genes: kbl (GGR21_001983, A0A840CUA8)
  glycine + acetyl-CoA = (2S)-2-amino-3-oxobutanoate + CoA [RHEA:20736]
